Target: Tlr7
Organism: Mus musculus (translated from human by orthology)
Evidence: text mining, prediction, high-throughput screens or automatic expansion of pathway diagrams; not curated as such by hand
Identifier: P58681
Protein name: Toll-like receptor 7

Text-mined or predicted regulation:
1. Irf1 (Interferon regulatory factor 1) induces transcription of Tlr7 [ExTRI; PMID 17475848]
2. Transcription factors without a cited paper, each regulates transcription of Tlr7: Ar, E2f1, Hnf4a [PAZAR, DoRothEA confidence D]; Batf, Bcl11a, Bcl3, Cebpb, Chd2, E2f6, Ebf1, Egr1, Ep300, Irf4, Mef2a, Mef2c, Pax5, Rad21, Rxra, Smc3, Sp1, Srf, Tbp, Tcf12, Yy1 [ENCODE-distal]; Ctcf [ENCODE-distal, PAZAR, DoRothEA confidence D]; Spi1 [ARACNe-GTEx, ENCODE-distal, PAZAR, DoRothEA confidence D]